# Protein translocation > nucleus > nucleocytoplasmic transport > nuclear pore complex (NPC) > nuclear basket

Organism: Ostreococcus lucimarinus
Source: MapMan bin assignment (Mercator4 X4, Ensembl Plants 39)

Protein translocation > nucleus > nucleocytoplasmic transport > nuclear pore complex (NPC) > nuclear basket > NUP50 nucleoporin (1):
OSTLU_25876

Identifier: 23.5.1.1.5
Parent bin: Protein translocation > nucleus > nucleocytoplasmic transport > nuclear pore complex (NPC)
Child terms with annotated genes: Protein translocation > nucleus > nucleocytoplasmic transport > nuclear pore complex (NPC) > nuclear basket > NUP50 nucleoporin (1)
